A KEGG organism pathway
Organism: Burkholderia ambifaria AMMD (Prokaryotes > Bacteria > Betaproteobacteria > Burkholderia)
Projected from a reference pathway through KEGG orthologs, so not all of it need apply to this organism.

[Reaction sequence 1]
(1) Sedoheptulose 7-phosphate <=> D-glycero-beta-D-manno-Heptose 7-phosphate (R05645, EC 5.3.1.28). Catalysed by D-sedoheptulose 7-phosphate isomerase: Bamb_0203.
(2) D-glycero-beta-D-manno-Heptose 7-phosphate => D-glycero-beta-D-manno-Heptose 1,7-bisphosphate. ATP + D-glycero-beta-D-manno-Heptose 7-phosphate <=> ADP + D-glycero-beta-D-manno-Heptose 1,7-bisphosphate (R05646, EC 2.7.1.167). Catalysed by D-glycero-beta-D-manno-heptose-7-phosphate kinase: Bamb_0928.
(3) D-glycero-beta-D-manno-Heptose 1,7-bisphosphate => D-glycero-beta-D-manno-Heptose 1-phosphate. D-glycero-beta-D-manno-Heptose 1,7-bisphosphate + H2O <=> D-glycero-beta-D-manno-Heptose 1-phosphate + Orthophosphate (R05647, EC 3.1.3.82). Catalysed by D-glycero-D-manno-heptose 1,7-bisphosphate phosphatase: Bamb_2755, Bamb_5652.
(4) D-glycero-beta-D-manno-Heptose 1-phosphate => ADP-D-glycero-beta-D-manno-heptose. ATP + D-glycero-beta-D-manno-Heptose 1-phosphate <=> Diphosphate + ADP-D-glycero-beta-D-manno-heptose (R05644, EC 2.7.7.70). Catalysed by D-glycero-beta-D-manno-heptose 1-phosphate adenylyltransferase: Bamb_2956.
(5) ADP-D-glycero-beta-D-manno-heptose <=> ADP-L-glycero-beta-D-manno-heptose (R05176, EC 5.1.3.20). Catalysed by ADP-L-glycero-D-manno-heptose 6-epimerase: Bamb_0929.

[Reaction sequence 2]
(1) D-Ribulose 5-phosphate <=> D-Arabinose 5-phosphate. D-Arabinose 5-phosphate <=> D-Ribulose 5-phosphate (R01530, EC 5.3.1.13). Catalysed by arabinose-5-phosphate isomerase: Bamb_2846, Bamb_6185.
(2) D-Arabinose 5-phosphate => 3-Deoxy-D-manno-octulosonate 8-phosphate. 3-Deoxy-D-manno-octulosonate 8-phosphate + Orthophosphate <=> Phosphoenolpyruvate + D-Arabinose 5-phosphate + H2O (R03254, EC 2.5.1.55). Catalysed by 2-dehydro-3-deoxyphosphooctonate aldolase (KDO 8-P synthase): Bamb_2145, Bamb_6182.
(3) 3-Deoxy-D-manno-octulosonate 8-phosphate => 3-Deoxy-D-manno-octulosonate. 3-Deoxy-D-manno-octulosonate 8-phosphate + H2O <=> 3-Deoxy-D-manno-octulosonate + Orthophosphate (R03350, EC 3.1.3.45). Catalysed by 3-deoxy-D-manno-octulosonate 8-phosphate phosphatase (KDO 8-P phosphatase): Bamb_2847, Bamb_6183.
(4) 3-Deoxy-D-manno-octulosonate => CMP-3-deoxy-D-manno-octulosonate. CTP + 3-Deoxy-D-manno-octulosonate <=> Diphosphate + CMP-3-deoxy-D-manno-octulosonate (R03351, EC 2.7.7.38). Catalysed by 3-deoxy-manno-octulosonate cytidylyltransferase (CMP-KDO synthetase): Bamb_2595, Bamb_6184.

[Reaction sequence 3]
(1) D-Glucose 1-phosphate => dTDP-glucose. dTTP + D-Glucose 1-phosphate <=> Diphosphate + dTDP-glucose (R02328, EC 2.7.7.24). Catalysed by glucose-1-phosphate thymidylyltransferase: Bamb_0752, Bamb_3386.
(2) dTDP-glucose => dTDP-4-oxo-6-deoxy-D-glucose. dTDP-glucose <=> dTDP-4-oxo-6-deoxy-D-glucose + H2O (R06513, EC 4.2.1.46). Catalysed by dTDP-glucose 4,6-dehydratase: Bamb_0751, Bamb_3383.
(3) dTDP-4-oxo-6-deoxy-D-glucose <=> dTDP-4-dehydro-beta-L-rhamnose (R06514, EC 5.1.3.13). Catalysed by dTDP-4-dehydrorhamnose 3,5-epimerase: Bamb_0753, Bamb_3385.
(4) dTDP-4-dehydro-beta-L-rhamnose => dTDP-L-rhamnose. dTDP-L-rhamnose + NADP+ <=> dTDP-4-dehydro-beta-L-rhamnose + NADPH + H+ (R02777, EC 1.1.1.133). Catalysed by dTDP-4-dehydrorhamnose reductase: Bamb_0754, Bamb_3384, Bamb_6087.

[Reaction sequence 4]
(1) GDP-mannose => GDP-4-dehydro-6-deoxy-D-mannose. GDP-mannose <=> GDP-4-dehydro-6-deoxy-D-mannose + H2O (R00888, EC 4.2.1.47). Catalysed by GDPmannose 4,6-dehydratase: Bamb_0759, Bamb_3358.
(2) GDP-4-dehydro-6-deoxy-D-mannose => GDP-6-deoxy-D-talose. GDP-6-deoxy-D-talose + NAD+ <=> GDP-4-dehydro-6-deoxy-D-mannose + NADH + H+ (R03396, EC 1.1.1.135). Catalysed by GDP-6-deoxy-D-talose 4-dehydrogenase: Bamb_0760, Bamb_3357. Alternatively: GDP-6-deoxy-D-talose + NADP+ <=> GDP-4-dehydro-6-deoxy-D-mannose + NADPH + H+ (R03398, EC 1.1.1.135). Catalysed by GDP-6-deoxy-D-talose 4-dehydrogenase: Bamb_0760, Bamb_3357.

[Reaction sequence 5 (genes listed for only part of it)]
(1) UDP-glucose => UDP-glucuronate. UDP-glucose + H2O + 2 NAD+ <=> UDP-glucuronate + 2 NADH + 2 H+ (R00286, EC 1.1.1.22). Catalysed by UDPglucose 6-dehydrogenase: Bamb_0927, Bamb_5547.
(2) UDP-glucuronate => UDP-L-Ara4O. Reaction R07658. No gene is listed for this step.
(3) UDP-L-Ara4O => UDP-L-Ara4N. Reaction R07659. No gene is listed for this step.
(4) UDP-L-Ara4N => UDP-L-Ara4FN. Reaction R07660. No gene is listed for this step.
(5) UDP-L-Ara4FN => Undecaprenyl phosphate alpha-L-Ara4FN. UDP-L-Ara4FN + di-trans,poly-cis-Undecaprenyl phosphate <=> Undecaprenyl phosphate alpha-L-Ara4FN + UDP (R07661, EC 2.4.2.53). Catalysed by undecaprenyl-phosphate 4-deoxy-4-formamido-L-arabinose transferase: Bamb_1798.
(6) Undecaprenyl phosphate alpha-L-Ara4FN => Undecaprenyl phosphate alpha-L-Ara4N. Undecaprenyl phosphate alpha-L-Ara4FN + H2O <=> Undecaprenyl phosphate alpha-L-Ara4N + Formate (R07662, EC 3.5.1.-). Catalysed by undecaprenyl phosphate-alpha-L-ara4FN deformylase: Bamb_1801.

[Reaction sequence 6 (genes listed for only part of it)]
(1) Sedoheptulose 7-phosphate <=> D-glycero-alpha-D-manno-Heptose 7-phosphate (R09769, EC 5.3.1.28). Catalysed by D-sedoheptulose 7-phosphate isomerase: Bamb_0203.
(2) D-glycero-alpha-D-manno-Heptose 7-phosphate => D-glycero-alpha-D-manno-Heptose 1,7-bisphosphate. Reaction R09770. No gene is listed for this step.
(3) D-glycero-alpha-D-manno-Heptose 1,7-bisphosphate => D-glycero-alpha-D-manno-Heptose 1-phosphate. D-glycero-alpha-D-manno-Heptose 1,7-bisphosphate + H2O <=> D-glycero-alpha-D-manno-Heptose 1-phosphate + Orthophosphate (R09771, EC 3.1.3.83). Catalysed by D-glycero-D-manno-heptose 1,7-bisphosphate phosphatase: Bamb_2755, Bamb_5652.
(4) D-glycero-alpha-D-manno-Heptose 1-phosphate => GDP-D-glycero-alpha-D-manno-heptose. Reaction R09772. No gene is listed for this step.

[Further reactions]
  CDP-4-dehydro-6-deoxy-D-glucose => CDP-4-dehydro-3,6-dideoxy-D-glucose. CDP-4-dehydro-3,6-dideoxy-D-glucose + NAD+ + H2O <=> CDP-4-dehydro-6-deoxy-D-glucose + NADH + H+ (R03391, EC 1.17.1.1). Catalysed by CDP-4-dehydro-6-deoxyglucose reductase, E3: Bamb_2537.
  CDP-4-dehydro-6-deoxy-D-glucose => CDP-4-dehydro-3,6-dideoxy-D-glucose. CDP-4-dehydro-3,6-dideoxy-D-glucose + NADP+ + H2O <=> CDP-4-dehydro-6-deoxy-D-glucose + NADPH + H+ (R03392, EC 1.17.1.1). Catalysed by CDP-4-dehydro-6-deoxyglucose reductase, E3: Bamb_2537.
  dTDP-4-oxo-6-deoxy-D-glucose => dTDP-4-amino-4,6-dideoxy-D-galactose. dTDP-4-amino-4,6-dideoxy-D-galactose + 2-Oxoglutarate <=> dTDP-4-oxo-6-deoxy-D-glucose + L-Glutamate (R04438, EC 2.6.1.59). Catalysed by dTDP-4-amino-4,6-dideoxygalactose transaminase: Bamb_0143.
  GDP-4-dehydro-6-deoxy-D-mannose => GDP-L-fucose. GDP-L-fucose + NADP+ <=> GDP-4-dehydro-6-deoxy-D-mannose + NADPH + H+ (R05692, EC 1.1.1.271). Catalysed by GDP-L-fucose synthase: Bamb_0747.
  UDP-N-acetyl-alpha-D-glucosamine <=> UDP-N-acetyl-D-mannosamine (R00420, EC 5.1.3.14). Catalysed by UDP-N-acetylglucosamine 2-epimerase (non-hydrolysing): Bamb_5473.
  D-Mannose 1-phosphate <=> GDP-mannose. GTP + D-Mannose 1-phosphate <=> Diphosphate + GDP-mannose (R00885, EC 2.7.7.13). Catalysed by mannose-1-phosphate guanylyltransferase / mannose-6-phosphate isomerase: Bamb_0755, Bamb_3629, Bamb_5545, Bamb_6494.
  D-Glucose 1-phosphate <=> UDP-glucose. UTP + D-Glucose 1-phosphate <=> Diphosphate + UDP-glucose (R00289, EC 2.7.7.9). Catalysed by UTP--glucose-1-phosphate uridylyltransferase: Bamb_1320, Bamb_3367, Bamb_6189.
  N-Acetyl-alpha-D-glucosamine 1-phosphate => UDP-N-acetyl-alpha-D-glucosamine. UTP + N-Acetyl-alpha-D-glucosamine 1-phosphate <=> Diphosphate + UDP-N-acetyl-alpha-D-glucosamine (R00416, EC 2.7.7.23). Catalysed by bifunctional UDP-N-acetylglucosamine pyrophosphorylase / glucosamine-1-phosphate N-acetyltransferase: Bamb_3028.

[Compounds on the reference map, across all species]
UDP-glucose; UDP-N-acetyl-alpha-D-glucosamine; UDP-alpha-D-galactose; D-Fructose 6-phosphate; GDP-mannose; D-Glucose 1-phosphate; CMP-N-acetylneuraminate; UDP-glucuronate; UDP-N-acetyl-D-galactosamine; N-Acetylneuraminate; D-Mannose 6-phosphate; GDP-L-fucose; CDP-glucose; UDP-D-galacturonate; D-Mannose 1-phosphate; N-Acetyl-D-mannosamine; dTDP-4-dehydro-beta-L-rhamnose; dTDP-glucose; UDP-N-acetyl-D-mannosamine; CDP-4-dehydro-6-deoxy-D-glucose; GDP-4-dehydro-6-deoxy-D-mannose; CDP-abequose; UDP-L-iduronate; GDP-6-deoxy-D-talose; GDP-6-deoxy-D-mannose; dTDP-6-deoxy-beta-L-talose; dTDP-L-rhamnose; CDP-3,6-dideoxy-D-glucose; CDP-3,6-dideoxy-D-mannose; UDP-alpha-D-galactofuranose; dTDP-4-amino-4,6-dideoxy-D-glucose; CDP-4-dehydro-3,6-dideoxy-D-glucose; dTDP-4-amino-4,6-dideoxy-D-galactose; N-Acetyl-alpha-D-glucosamine 1-phosphate; UDP-N-acetyl-2-amino-2-deoxy-D-glucuronate; UDP-2-acetamido-4-dehydro-2,6-dideoxyglucose; UDP-2-acetamido-4-amino-2,4,6-trideoxy-alpha-D-glucose; dTDP-4-acetamido-4,6-dideoxy-D-glucose; UDP-N-acetyl-D-mannosaminouronate; dTDP-D-fucose; dTDP-4-oxo-6-deoxy-D-glucose; dTDP-3-oxo-6-deoxy-D-glucose; dTDP-3-amino-3,6-dideoxy-D-glucose; UDP-N-acetyl-D-galactosaminuronic acid; CDP-4-dehydro-3,6-dideoxy-D-glucose epimer; CDP-ascarylose; UDP-2,3-diacetamido-2,3-dideoxy-alpha-D-glucuronate; UDP-2,3-diacetamido-2,3-dideoxy-alpha-D-mannuronate; UDP-2-acetamido-2,6-dideoxy-beta-L-arabino-hexos-4-ulose; dTDP-3-amino-3,6-dideoxy-alpha-D-galactopyranose; dTDP-3-dehydro-6-deoxy-alpha-D-galactopyranose; UDP-4-amino-4,6-dideoxy-N-acetyl-beta-L-altrosamine; UDP-2,4-bis(acetamido)-2,4,6-trideoxy-beta-L-altropyranose; 2,4-Bis(acetamido)-2,4,6-trideoxy-beta-L-altropyranose; Pseudaminic acid; CMP-pseudaminic acid; dTDP-3-acetamido-3,6-dideoxy-alpha-D-galactopyranose; UDP-2-acetamido-3-amino-2,3-dideoxy-alpha-D-glucuronate; UDP-2-acetamido-2-deoxy-alpha-D-ribo-hex-3-uluronate; dTDP-4-acetamido-4,6-dideoxy-alpha-D-galactose; GDP-4-dehydro-3,6-dideoxy-alpha-D-mannose; GDP-beta-L-colitose; GDP-4-amino-4,6-dideoxy-alpha-D-mannose; GDP-4-acetamido-4,6-dideoxy-alpha-D-mannose; dTDP-alpha-D-fucofuranose; UDP-2-acetamido-2,6-dideoxy-beta-L-talose; UDP-2-acetamido-2,6-dideoxy-beta-L-lyxo-4-hexulose; UDP-N-acetyl-beta-L-fucosamine; UDP-2-acetamido-2-deoxy-alpha-D-galacturonamide; UDP-2,3-dideoxy-2-acetamido-3-acetamidino-alpha-D-mannuronic acid; UDP-2-acetamido-4-(D-alanylamino)-2,4,6-trideoxy-alpha-D-glucopyranose; UDP-2-acetamido-4-(D-alanylamino)-2,4,6-trideoxy-alpha-D-mannopyranose; 2-Acetamido-4-(D-alanylamino)-2,4,6-trideoxy-D-mannopyranose; 5-N-Acetyl-7-N-(D-alanyl)-legionaminic acid; CMP-5-N-acetyl-7-N-(D-alanyl)-legionaminic acid; UDP-2,4-diacetamido-2,4,6-trideoxy-beta-L-idose; UDP-2,4-diacetamido-2,4,6-trideoxy-beta-L-gulose; 2,4-Diacetamido-2,4,6-trideoxy-beta-L-gulose; 5,7-Diacetamido-3,5,7,9-tetradeoxy-L-glycero-D-galacto-non-2-ulosonic acid; CMP-5,7-diacetamido-3,5,7,9-tetradeoxy-L-glycero-D-galacto-non-2-ulosonic acid; dTDP-3-acetamido-3,6-dideoxy-alpha-D-glucose; UDP-2-acetamido-2,6-dideoxy-beta-L-mannose; UDP-2-acetamido-2,6-dideoxy-beta-L-glucose; UDP-2-acetamido-2,6-dideoxy-alpha-D-galactose; UDP-2-acetamido-2,6-dideoxy-alpha-D-glucose; UDP-2,6-dideoxy-2-acetamidino-beta-L-galactose; UDP-4-amino-4,6-dideoxy-N-acetyl-beta-L-idosamine; GDP-N-formyl-alpha-D-perosamine; UDP-2-acetamido-4-amino-2,4,6-trideoxy-D-galactose; UDP-2-acetamido-2-deoxy-L-altruronic acid

This pathway is O-Antigen nucleotide sugar biosynthesis - Burkholderia ambifaria AMMD.
KEGG pathway bam00541
Class: Metabolism > Glycan biosynthesis and metabolism

The O-antigen is a repetitive glycan polymer with a repeat unit of two to six sugar residues, and comprises the outermost and immunogenic domain of the lipopolysaccharide (map00540). Most of the sugar residues are derived from nucleotide sugars and the genes for their biosynthesis seem to be well conserved among Gram-negative bacterial species. They include UDP-sugars synthesized from Glc-1P via UDP-Glc or from GlcNAc-1P via UDP-GlcNAc, GDP-sugars synthesized from Fru-6P via GDP-Man, and dTDP-sugars and CDP-sugars synthesized from Glc-1P via dTDP-Glc and CDP-Glc, respectively. CMP-sugars are also synthesized from UDP-GlcNAc. The O-antigen nucleotide sugar biosynthesis genes often form gene clusters with glycosyltransferase genes and other processing genes such as for translocation and polymerization.

[Modules complete in this genome]
  CMP-KDO biosynthesis, ribulose-5P => CMP-KDO (M00063)
  ADP-LDmanHep biosynthesis, sedoheptulose-7P => ADP-LDmanHep (M00064)
  dTDP-L-Rha biosynthesis, Glc-1P => dTDP-L-Rha (M00793)
  GDP-L-Fuc biosynthesis, GDP-Man => GDP-L-Fuc (M01016)
  GDP-6-deoxy-Tal biosynthesis, GDP-Man => GDP-6-deoxy-Tal (M01019)

[Related pathways]
  Amino sugar and nucleotide sugar metabolism
